# Cell wall organisation > hemicellulose > arabinogalactan

Organism: Quercus lobata
Source: MapMan bin assignment (PLAZA 5.0)

Cell wall organisation > hemicellulose > arabinogalactan > biosynthesis (12):
QL03p058099, QL01p012516, LOC115970654, LOC115992925, LOC115959228, QL08p026608, LOC115976616, LOC115972323, LOC115992203, QL07p008228, LOC115975160, LOC115955967

Identifier: 21.2.5
Parent bin: Cell wall organisation > hemicellulose
Child terms with annotated genes: Cell wall organisation > hemicellulose > arabinogalactan > biosynthesis (12)
